Organism: Drosophila pseudoobscura pseudoobscura. Proteins placed by automatic annotation (unreviewed entries).

Member: leukotriene-A4 hydrolase (EC 3.3.2.6). Genes: LOC6902851 (A0A6I8UY20)
  leukotriene A4 + H2O = leukotriene B4 [RHEA:22324]

Pathway: leukotriene B4 biosynthesis (lipid metabolism) in Drosophila pseudoobscura pseudoobscura.
